Organism: Bifidobacterium oedipodis. Proteins placed by automatic annotation (unreviewed entries).

Sub-pathway: D-xylulose 5-phosphate from L-arabinose (bacterial route)
Step 1 of 3: L-arabinose isomerase (EC 5.3.1.4). Genes: araA (G1C95_2346, A0A7Y0ESF7)
  beta-L-arabinopyranose = L-ribulose [RHEA:14821]

Pathway: L-arabinose degradation via L-ribulose (carbohydrate degradation) in Bifidobacterium oedipodis.
